Protein homeostasis > ubiquitin-proteasome system > membrane-associated protein degradation > ER-associated protein degradation (ERAD) > HRD1 E3 ubiquitin ligase complex
Erigeron canadensis, MapMan bin assignment (PLAZA 5.0)

Identifier: 19.2.4.2.1
Parent bin: Protein homeostasis > ubiquitin-proteasome system > membrane-associated protein degradation > ER-associated protein degradation (ERAD)
Child terms with annotated genes: Protein homeostasis > ubiquitin-proteasome system > membrane-associated protein degradation > ER-associated protein degradation (ERAD) > HRD1 E3 ubiquitin ligase complex > E3 ubiquitin ligase component HRD1 (1); Protein homeostasis > ubiquitin-proteasome system > membrane-associated protein degradation > ER-associated protein degradation (ERAD) > HRD1 E3 ubiquitin ligase complex > E2 ubiquitin-conjugating component Ubc7/13/14 (2); Protein homeostasis > ubiquitin-proteasome system > membrane-associated protein degradation > ER-associated protein degradation (ERAD) > HRD1 E3 ubiquitin ligase complex > adaptor protein component HRD3 (1); Protein homeostasis > ubiquitin-proteasome system > membrane-associated protein degradation > ER-associated protein degradation (ERAD) > HRD1 E3 ubiquitin ligase complex > substrate recruitment component OS9 (1); Protein homeostasis > ubiquitin-proteasome system > membrane-associated protein degradation > ER-associated protein degradation (ERAD) > HRD1 E3 ubiquitin ligase complex > associated plant-specific component EBS7 (2); Protein homeostasis > ubiquitin-proteasome system > membrane-associated protein degradation > ER-associated protein degradation (ERAD) > HRD1 E3 ubiquitin ligase complex > associated plant-specific component PAWH (1)

Protein homeostasis > ubiquitin-proteasome system > membrane-associated protein degradation > ER-associated protein degradation (ERAD) > HRD1 E3 ubiquitin ligase complex > E3 ubiquitin ligase component HRD1 (1):
- ECA233G5164

Protein homeostasis > ubiquitin-proteasome system > membrane-associated protein degradation > ER-associated protein degradation (ERAD) > HRD1 E3 ubiquitin ligase complex > E2 ubiquitin-conjugating component Ubc7/13/14 (2):
- ECA233G1558
- ECA232G1555

Protein homeostasis > ubiquitin-proteasome system > membrane-associated protein degradation > ER-associated protein degradation (ERAD) > HRD1 E3 ubiquitin ligase complex > adaptor protein component HRD3 (1):
ECA232G0010

Protein homeostasis > ubiquitin-proteasome system > membrane-associated protein degradation > ER-associated protein degradation (ERAD) > HRD1 E3 ubiquitin ligase complex > substrate recruitment component OS9 (1):
ECA240G1064

Protein homeostasis > ubiquitin-proteasome system > membrane-associated protein degradation > ER-associated protein degradation (ERAD) > HRD1 E3 ubiquitin ligase complex > associated plant-specific component EBS7 (2):
ECA073G0001, ECA240G3783

Protein homeostasis > ubiquitin-proteasome system > membrane-associated protein degradation > ER-associated protein degradation (ERAD) > HRD1 E3 ubiquitin ligase complex > associated plant-specific component PAWH (1):
- ECA240G2341
